Organism: Methanoplanus limicola DSM 2279. Proteins placed by automatic annotation (unreviewed entries).

Sub-pathway: 2-hydroxy-3-oxobutyl phosphate from D-ribulose 5-phosphate
Step 1 of 1: 3,4-dihydroxy-2-butanone-4-phosphate synthase (EC 4.1.99.12). Genes: Metlim_0874 (H1YXM7)
  D-ribulose 5-phosphate = (2S)-2-hydroxy-3-oxobutyl phosphate + formate + H(+) [RHEA:18457]

Sub-pathway: riboflavin from 2-hydroxy-3-oxobutyl phosphate and 5-amino-6-(D-ribitylamino)uracil
Step 1 of 2: 6,7-dimethyl-8-ribityllumazine synthase (EC 2.5.1.78). Genes: ribH (Metlim_0991, H1YZ89)
  (2S)-2-hydroxy-3-oxobutyl phosphate + 5-amino-6-(D-ribitylamino)uracil = 6,7-dimethyl-8-(1-D-ribityl)lumazine + phosphate + 2 H2O + H(+) [RHEA:26152]
Step 2 of 2: riboflavin synthase (EC 2.5.1.9). Genes: Metlim_0990 (H1YZ88)
  2 6,7-dimethyl-8-(1-D-ribityl)lumazine + H(+) = 5-amino-6-(D-ribitylamino)uracil + riboflavin [RHEA:20772]

Not placed at a step:
Member: 2,5-diamino-6-(ribosylamino)-4(3H)-pyrimidinone 5'-phosphate reductase (EC 1.1.1.302). Genes: Metlim_1711 (H1YWL0)
  2,5-diamino-6-(1-D-ribitylamino)pyrimidin-4(3H)-one 5'-phosphate + NADP(+) = 2,5-diamino-6-(1-D-ribosylamino)pyrimidin-4(3H)-one 5'-phosphate + NADPH + H(+) [RHEA:27278]
  2,5-diamino-6-(1-D-ribitylamino)pyrimidin-4(3H)-one 5'-phosphate + NAD(+) = 2,5-diamino-6-(1-D-ribosylamino)pyrimidin-4(3H)-one 5'-phosphate + NADH + H(+) [RHEA:27274]

Pathway: riboflavin biosynthesis (cofactor biosynthesis) in Methanoplanus limicola DSM 2279.
